Organism: Oxynema aestuarii AP17, genome GCF_012295525.1 (Cyanobacteriota); 10 of 11 orthologous groups of one pathway present.

- IlvA, Threonine deaminase (COG1171; EC 4.3.1.19): HCG48_RS16300 (WP_281362012.1, 510 aa)
- IlvB, Acetolactate synthase large subunit (COG0028; EC 2.2.1.6): HCG48_RS10610 (WP_168569137.1, 620 aa), HCG48_RS12000 (WP_246260043.1, 548 aa)
- IlvH, Acetolactate synthase small subunit (COG0440; EC 2.2.1.6): HCG48_RS08260 (WP_168568726.1, 172 aa)
- IlvC, Ketol-acid reductoisomerase (COG0059; EC 1.1.1.86): HCG48_RS07325 (WP_168571790.1, 331 aa)
- IlvD, Dihydroxyacid dehydratase (COG0129; EC 4.2.1.9): HCG48_RS00070 (WP_168571659.1, 611 aa), HCG48_RS11250 (WP_168569230.1, 560 aa)
- LeuA, Isopropylmalate synthase (COG0119; EC 2.3.3.13): HCG48_RS00155 (WP_168567351.1, 284 aa), HCG48_RS08480 (WP_168568765.1, 537 aa), HCG48_RS18420 (WP_168571958.1, 539 aa)
- LeuC, 3-isopropylmalate dehydratase large subunit (COG0065; EC 4.2.1.33): HCG48_RS21925 (WP_168571076.1, 468 aa)
- LeuD, 3-isopropylmalate dehydratase small subunit (COG0066; EC 4.2.1.33): HCG48_RS21300 (WP_168570969.1, 199 aa)
- IlvE, Branched-chain amino acid aminotransferase (COG0115; EC 2.6.1.42): HCG48_RS15330 (WP_168569935.1, 272 aa)
- AspB, Alanine aminotransferase (COG0436; EC 2.6.1.2): HCG48_RS00900 (WP_168567480.1, 411 aa), HCG48_RS08350 (WP_168568743.1, 388 aa), HCG48_RS09230 (WP_168571823.1, 390 aa), HCG48_RS13445 (WP_168569613.1, 392 aa), HCG48_RS14795 (WP_168569843.1, 402 aa), HCG48_RS19855 (WP_168570716.1, 397 aa)
Not found in this genome: TyrB (COG1448)

Pathway or system: Isoleucine, leucine, valine biosynthesis.
